Organism: Lotus japonicus
Source: MapMan bin assignment (PLAZA 5.0)

Genes assigned to this bin (4):
Lj1g0015203, Lj1g0027139, Lj1g0006668, LjContig00049g0012865

MapMan bin: Protein homeostasis > protein quality control > ribosome-associated chaperone activities > NAC chaperone heterodimer > subunit alpha
Identifier: 19.1.2.1.1
Parent bin: Protein homeostasis > protein quality control > ribosome-associated chaperone activities > NAC chaperone heterodimer
